# Quorum sensing - Suttonella sp. R2A3
KEGG pathway sutr02024
Organism: Suttonella sp. R2A3 (Prokaryotes > Bacteria > other Gammaproteobacteria > Suttonella)
Projected from a reference pathway through KEGG orthologs, so not all of it need apply to this organism.
Class: Cellular Processes > Cellular community - prokaryotes

Quorum sensing (QS) is a regulatory system that allows bacteria to share information about cell density and adjust gene expression accordingly. All QS bacteria produce and release chemical signal molecules called autoinducers (AIs) that increase in concentration as a function of cell density. The most commonly studied AIs belong to one of the following three categories: acylated homoserine lactones, also referred to as AI-1, used by Gram-negative bacteria; peptide signals, used by Gram-positive bacteria; and AI-2, used by both Gram-negative and Gram-positive bacteria. QS can be divided into at least 4 steps: production of AIs by the bacterial cell; release of AIs, either actively or passively, into the surrounding environment; recognition of AIs by specific receptors; and leading to changes in gene regulation once they exceed a threshold concentration. The processes controlled by QS include virulence, competence, conjugation, antibiotic production, motility, sporulation, and biofilm formation.

Interactions and regulation (reference wiring, genes placed by orthology)
- Key: -> activation, -| inhibition, => induced expression, =| repressed expression, --- binding, -+- dissociation, ..> indirect effect, -/- lost interaction, ... state change.
- L0B52_06655 [luxS] is linked to R-THMF (relation type not given)

Genes
- L0B52_06655: S-ribosylhomocysteine lyase [K07173; EC 4.4.1.21]
- hfq (L0B52_01825): RNA chaperone Hfq [K03666]
- L0B52_03415: anthranilate synthase component I family protein [K01657; EC 4.1.3.27]
- L0B52_01045: 3-deoxy-7-phosphoheptulonate synthase [K01626; EC 2.5.1.54]
- aroG (L0B52_04945): 3-deoxy-7-phosphoheptulonate synthase AroG [K01626; EC 2.5.1.54]
- L0B52_08560: high-affinity branched-chain amino acid ABC transporter substrate-binding protein [K01999]
- livH (L0B52_08555): high-affinity branched-chain amino acid ABC transporter permease LivH [K01997]
- livM (L0B52_08550): high-affinity branched-chain amino acid ABC transporter permease LivM [K01998]
- livG (L0B52_08545): high-affinity branched-chain amino acid ABC transporter ATP-binding protein LivG [K01995]
- L0B52_08540: ABC transporter ATP-binding protein [K01996]
- L0B52_02220: AMP-binding protein [K01897; EC 6.2.1.3]
- ribD (L0B52_04320): bifunctional diaminohydroxyphosphoribosylaminopyrimidine deaminase/5-amino-6-(5-phosphoribosylamino)uracil reductase RibD [K11752; EC 3.5.4.26, 1.1.1.193]
- L0B52_05145: efflux transporter outer membrane subunit [K18139]
- L0B52_03190: peptide ABC transporter substrate-binding protein [K15580]
- oppB (L0B52_03185): oligopeptide ABC transporter permease OppB [K15581]
- L0B52_03180: ABC transporter permease subunit [K15582]
- L0B52_03175: ABC transporter ATP-binding protein [K10823]
- L0B52_06150: ABC transporter substrate-binding protein [K02035]
- L0B52_06145: ABC transporter permease [K02033]
- L0B52_06140: ABC transporter permease [K02034]
- L0B52_06155: ABC transporter ATP-binding protein [K02031]
- yidC (L0B52_00705): membrane protein insertase YidC [K03217]
- secE (L0B52_05295): preprotein translocase subunit SecE [K03073]
- secG (L0B52_07220): preprotein translocase subunit SecG [K03075]
- secY (L0B52_07830): preprotein translocase subunit SecY [K03076]
- yajC (L0B52_00605): preprotein translocase subunit YajC [K03210]
- secA (L0B52_03110): preprotein translocase subunit SecA [K03070; EC 7.4.2.8]
- ftsY (L0B52_03025): signal recognition particle-docking protein FtsY [K03110]
- secB (L0B52_07100): protein-export chaperone SecB [K03071]
- ffh (L0B52_08445): signal recognition particle protein [K03106; EC 3.6.5.4]
